A KEGG organism pathway
Organism: Quercus lobata (valley oak) (Eukaryotes > Plants > Eudicots > Beech family)
Derived from the reference map by orthology, which does not show that the pathway is active here.
Only part of this genome's gene assignments is listed here.

Genes
  NRPA1 (115988825): DNA-directed RNA polymerase I subunit 1 [K02999; EC 2.7.7.6]
  115986668: DNA-directed RNA polymerase I subunit RPA12 [K03000]
  NRPA2 (115987108): DNA-directed RNA polymerase I subunit 2 [K03002; EC 2.7.7.6]
  115991561: DNA-directed RNA polymerase I subunit RPA49 [K03005]
  NRPB1 (115994475): DNA-directed RNA polymerase II subunit 1 [K03006; EC 2.7.7.6]
  115981731: DNA-directed RNA polymerases I, II, and III subunit RPABC5-like [K03007]
  115982228: DNA-directed RNA polymerases I, II, and III subunit RPABC5-like [K03007]
  115982528: DNA-directed RNA polymerases I, II, and III subunit RPABC5 [K03007]
  115984053: DNA-directed RNA polymerases II, IV and V subunit 11 [K03008]
  115984169: DNA-directed RNA polymerases II, IV and V subunit 11 [K03008]
  115959533: DNA-directed RNA polymerases II, IV and V subunit 12 [K03009]
  115959573: DNA-directed RNA polymerases II, IV and V subunit 12-like [K03009]
  115962917: DNA-directed RNA polymerases II, IV and V subunit 12 [K03009]
  115963099: DNA-directed RNA polymerases II, IV and V subunit 12 [K03009]
  NRPB2 (115988768): DNA-directed RNA polymerase II subunit RPB2 [K03010; EC 2.7.7.6]
  115968824: DNA-directed RNA polymerases II, IV and V subunit 3-like [K03011]
  NRPB4 (115950901): DNA-directed RNA polymerase II subunit 4 [K03012]
  115979220: DNA-directed RNA polymerases IV and V subunit 4-like isoform X1 [K03012]
  NRPE5 (115951243): DNA-directed RNA polymerase V subunit 5A [K03013]
  115953731: DNA-directed RNA polymerases II and IV subunit 5A-like [K03013]
  115954227: DNA-directed RNA polymerase V subunit 5A-like isoform X1 [K03013]
  115967422: DNA-directed RNA polymerases II and IV subunit 5A-like [K03013]
  115977669: DNA-directed RNA polymerases II and IV subunit 5A [K03013]
  115987709: DNA-directed RNA polymerases IV and V subunit 5B-like isoform X1 [K03013]
  115960027: DNA-directed RNA polymerases II, IV and V subunit 6A-like [K03014]
  115993825: DNA-directed RNA polymerases II, IV and V subunit 6A-like [K03014]
  NRPB7 (115972461): DNA-directed RNA polymerase II subunit RPB7 [K03015]
  115964982: DNA-directed RNA polymerases II, IV and V subunit 8B-like [K03016]
  115965769: DNA-directed RNA polymerases II, IV and V subunit 8B-like [K03016]
  115993648: DNA-directed RNA polymerases II, IV and V subunit 8B-like [K03016]
  NRPB9A (115993872): DNA-directed RNA polymerases II, IV and V subunit 9A [K03017]
  115973428: DNA-directed RNA polymerase III subunit 1-like [K03018; EC 2.7.7.6]
  NRPC1 (115994014): DNA-directed RNA polymerase III subunit 1 [K03018; EC 2.7.7.6]
  115954617: DNA-directed RNA polymerase III subunit RPC11 [K03019]
  RPC14 (115985844): DNA-directed RNA polymerases I and III subunit RPAC2 [K03020]
  NRPC2 (115988454): DNA-directed RNA polymerase III subunit 2 isoform X1 [K03021; EC 2.7.7.6]
  115991388: DNA-directed RNA polymerase III subunit 2-like [K03021; EC 2.7.7.6]
  115954721: DNA-directed RNA polymerase III subunit RPC8 [K03022]
  115960362: DNA-directed RNA polymerase III subunit RPC3 [K03023]
  115993926: DNA-directed RNA polymerase III subunit RPC7 [K03024]
  115958025: DNA-directed RNA polymerases I and III subunit RPAC1 [K03027]
  115994907: DNA-directed RNA polymerase III subunit RPC5 [K14721]
  115969816: DNA-directed RNA polymerase IV subunit 1-like isoform X1 [K16250; EC 2.7.7.6]
  115989355: DNA-directed RNA polymerase IV subunit 1-like [K16250; EC 2.7.7.6]
  NRPD1B (115986796): DNA-directed RNA polymerase V subunit 1 [K16251; EC 2.7.7.6]
  115974848: DNA-directed RNA polymerases IV and V subunit 2-like [K16252; EC 2.7.7.6]
  115995246: DNA-directed RNA polymerase III subunit RPC9 [K25304]

The pathway described above: RNA polymerase - Quercus lobata (valley oak)
KEGG pathway qlo03020
Class: Genetic Information Processing > Transcription
